One subsystem of EMBL GEMs Fictibacillus phosphorivorans G25 29, a genome-scale metabolic model of Fictibacillus phosphorivorans G25 29: 11 reactions and 1 gene.
The model file names no subsystems; reactions are grouped by the subsystem or pathway that their identifiers have in BiGG, VMH, KEGG or MetaCyc, so a group may be only a fragment of its pathway.

1. 3-methylbutanoic acid transport via diffusion (extracellular to periplasm)
   3-Methylbutanoic acid [extracellular space] <-> 3-Methylbutanoic acid [periplasm]
   Genes: WP_066391494.1

2. Catechol transport via diffusion  extracellular to periplasm
   Catechol [extracellular space] <-> Catechol [periplasm]

3. Deoxyadenosine transport via diffusion (extracellular to periplasm)
   Deoxyadenosine [extracellular space] <-> Deoxyadenosine [periplasm]

4. Deoxycytidine transport via diffusion (extracellular to periplasm)
   Deoxycytidine [extracellular space] <-> Deoxycytidine [periplasm]

5. Fe-enterobactin transport via ton system (extracellular)
   Fe-enterobactin [extracellular space] + H+ [periplasm] -> H+ [cytosol] + Fe-enterobactin [periplasm]

6. Guanine transport via diffusion (extracellular to periplasm)
   Guanine [extracellular space] <-> Guanine [periplasm]
   Genes: WP_066391494.1

7. 4-hydroxyphenylacetate transport via diffusion (extracellular to periplasm)
   4-Hydroxyphenylacetate [extracellular space] <-> 4-Hydroxyphenylacetate [periplasm]

8. Oxalate:Formate antiporter (extracellular to periplasm)
   Oxalate [extracellular space] <-> Oxalate [periplasm]
   Genes: WP_066391494.1

9. Toluene  outer membrane porin transport
   Toluene [extracellular space] <-> Toluene [periplasm]
   Genes: WP_066391494.1

10. Tetradecanoate transport via facilitated irreversible diffusion (extracellular to periplasm)
   Tetradecanoate (n-C14:0) [extracellular space] -> Tetradecanoate (n-C14:0) [periplasm]

11. Tetradecenoate transport via facilitated irreversible diffusion (extracellular to periplasm)
   Tetradecenoate (n-C14:1) [extracellular space] -> Tetradecenoate (n-C14:1) [periplasm]

Subsystem: Transport, Outer Membrane